Pathway: Phenylalanine, tyrosine and tryptophan biosynthesis - Corynebacterium jeddahense
KEGG pathway cjh00400
Organism: Corynebacterium jeddahense (Prokaryotes > Bacteria > Actinomycetota > Corynebacterium)
Derived from the reference map by orthology, which does not show that the pathway is active here.
Only part of this genome's gene assignments is listed here.
Class: Metabolism > Amino acid metabolism

Tryptophan biosynthesis, chorismate => tryptophan (module M00023, complete in this genome)
1) Chorismate => Anthranilate. Chorismate + Ammonia <=> Anthranilate + Pyruvate + H2O (R00985, EC 4.1.3.27). Catalysed by anthranilate synthase component I: trpE (CJEDD_12020); anthranilate synthase component II: trpG (CJEDD_12025). Alternatively: Chorismate + L-Glutamine <=> Anthranilate + Pyruvate + L-Glutamate (R00986, EC 4.1.3.27). Catalysed by anthranilate synthase component I: trpE; anthranilate synthase component II: trpG.
2) Anthranilate <=> N-(5-Phospho-D-ribosyl)anthranilate. N-(5-Phospho-D-ribosyl)anthranilate + Diphosphate <=> Anthranilate + 5-Phospho-alpha-D-ribose 1-diphosphate (R01073, EC 2.4.2.18). Catalysed by anthranilate phosphoribosyltransferase: trpD (CJEDD_12030).
3) N-(5-Phospho-D-ribosyl)anthranilate <=> 1-(2-Carboxyphenylamino)-1-deoxy-D-ribulose 5-phosphate (R03509, EC 5.3.1.24). Catalysed by indole-3-glycerol phosphate synthase / phosphoribosylanthranilate isomerase: trpC2 (CJEDD_12035).
4) 1-(2-Carboxyphenylamino)-1-deoxy-D-ribulose 5-phosphate <=> Indoleglycerol phosphate. 1-(2-Carboxyphenylamino)-1-deoxy-D-ribulose 5-phosphate <=> Indoleglycerol phosphate + CO2 + H2O (R03508, EC 4.1.1.48). Catalysed by indole-3-glycerol phosphate synthase: trpC1 (CJEDD_08035); indole-3-glycerol phosphate synthase / phosphoribosylanthranilate isomerase: trpC2.
5) Indoleglycerol phosphate <=> L-Tryptophan. L-Serine + Indoleglycerol phosphate <=> L-Tryptophan + D-Glyceraldehyde 3-phosphate + H2O (R02722, EC 4.2.1.20). Catalysed by tryptophan synthase alpha chain: trpA (CJEDD_12045); tryptophan synthase beta chain: trpB (CJEDD_12040).

Shikimate pathway, phosphoenolpyruvate + erythrose-4P => chorismate (module M00022, partly present)
1) Phosphoenolpyruvate + D-Erythrose 4-phosphate => 2-Dehydro-3-deoxy-D-arabino-heptonate 7-phosphate. Phosphoenolpyruvate + D-Erythrose 4-phosphate + H2O <=> 2-Dehydro-3-deoxy-D-arabino-heptonate 7-phosphate + Orthophosphate (R01826, EC 2.5.1.54). Catalysed by 3-deoxy-7-phosphoheptulonate synthase: aroG (CJEDD_08330).
2) 2-Dehydro-3-deoxy-D-arabino-heptonate 7-phosphate => 3-Dehydroquinate. 2-Dehydro-3-deoxy-D-arabino-heptonate 7-phosphate <=> 3-Dehydroquinate + Orthophosphate (R03083, EC 4.2.3.4). Catalysed by 3-dehydroquinate synthase: aroB (CJEDD_07035).
3) 3-Dehydroquinate <=> 3-Dehydroshikimate. 3-Dehydroquinate <=> 3-Dehydroshikimate + H2O (R03084, EC 4.2.1.10). Catalysed by 3-dehydroquinate dehydratase II: aroQ (CJEDD_07030).
4) 3-Dehydroshikimate <=> Shikimate. Reaction R02413.
5) Shikimate => Shikimate 3-phosphate. ATP + Shikimate <=> ADP + Shikimate 3-phosphate (R02412, EC 2.7.1.71). Catalysed by shikimate kinase: aroK (CJEDD_07040).
6) Shikimate 3-phosphate <=> 5-O-(1-Carboxyvinyl)-3-phosphoshikimate. Phosphoenolpyruvate + Shikimate 3-phosphate <=> Orthophosphate + 5-O-(1-Carboxyvinyl)-3-phosphoshikimate (R03460, EC 2.5.1.19). Catalysed by 3-phosphoshikimate 1-carboxyvinyltransferase: aroA (CJEDD_02915).
7) 5-O-(1-Carboxyvinyl)-3-phosphoshikimate => Chorismate. 5-O-(1-Carboxyvinyl)-3-phosphoshikimate <=> Chorismate + Orthophosphate (R01714, EC 4.2.3.5). Catalysed by chorismate synthase: aroC (CJEDD_07045).

Phenylalanine biosynthesis, chorismate => phenylpyruvate => phenylalanine (module M00024, partly present)
1) Chorismate <=> Prephenate (R01715, EC 5.4.99.5). Catalysed by chorismate mutase: CJEDD_03545.
2) Prephenate => Phenylpyruvate. Prephenate <=> Phenylpyruvate + H2O + CO2 (R01373, EC 4.2.1.51). Catalysed by prephenate dehydratase: pheA (CJEDD_11275).
3) Phenylpyruvate <=> L-Phenylalanine. L-Phenylalanine + 2-Oxoglutarate <=> Phenylpyruvate + L-Glutamate (R00694, EC 2.6.1.9). Catalysed by histidinol-phosphate aminotransferase: pat (CJEDD_04060).

Further reactions
- 3-(4-Hydroxyphenyl)pyruvate <=> L-Tyrosine. L-Tyrosine + 2-Oxoglutarate <=> 3-(4-Hydroxyphenyl)pyruvate + L-Glutamate (R00734, EC 2.6.1.9). Catalysed by histidinol-phosphate aminotransferase: pat.
- L-Arogenate => L-Phenylalanine. L-Arogenate <=> L-Phenylalanine + H2O + CO2 (R00691, EC 4.2.1.51). Catalysed by prephenate dehydratase: pheA.
- Indoleglycerol phosphate <=> Indole. Indoleglycerol phosphate <=> Indole + D-Glyceraldehyde 3-phosphate (R02340, EC 4.2.1.20). Catalysed by tryptophan synthase alpha chain: trpA; tryptophan synthase beta chain: trpB.
- Indole => L-Tryptophan. L-Serine + Indole <=> L-Tryptophan + H2O (R00674, EC 4.2.1.20). Catalysed by tryptophan synthase alpha chain: trpA; tryptophan synthase beta chain: trpB.

Modules complete in this genome
- Tryptophan biosynthesis, chorismate => tryptophan (M00023)
